Lipid A biosynthesis in Halomicronema hongdechloris C2206

Genome GCF_002075285.3 (Cyanobacteriota); 5 of 9 orthologous groups present.

- LpxA, Acyl-[acyl carrier protein]--UDP-N-acetylglucosamine O-acyltransferase (COG1043; EC 2.3.1.129): XM38_RS08780 (WP_088431601.1, 276 aa), XM38_RS20140 (WP_088430858.1, 271 aa)
- LpxC, UDP-3-O-acyl-N-acetylglucosamine deacetylase (COG0774; EC 3.5.1.108): XM38_RS08770 (WP_080811989.1, 297 aa)
- LpxD, UDP-3-O-[3-hydroxymyristoyl] glucosamine N-acyltransferase (COG1044; EC 2.3.1.191): XM38_RS15095 (WP_080807088.1, 345 aa)
- LpxB, Lipid A disaccharide synthetase (COG0763; EC 2.4.1.182): XM38_RS08785 (WP_080811986.1, 405 aa), XM38_RS13395 (WP_088430132.1, 442 aa)
- KdsB, CMP-2-keto-3-deoxyoctulosonic acid synthetase (COG1212; EC 2.7.7.38): XM38_RS06590 (WP_202978839.1, 243 aa)
Not found in this genome: LpxK (COG1663), KdsA (COG2877), KdtA (COG1519), LpxP (COG1560)
